EMBL GEMs Anaerocolumna jejuensis DSM 15929, a genome-scale metabolic model of Anaerocolumna jejuensis DSM 15929: subsystems with one or two reactions
The model file names no subsystems; reactions are grouped by the subsystem or pathway that their identifiers have in BiGG, VMH, KEGG or MetaCyc, so a group may be only a fragment of its pathway.

1 2 Propanediol Catabolism
1. R Propane 1 2 diol dehydratase (12PPDRDH)
   (R)-Propane-1,2-diol → H2O + Propanal  (cytosol)
2. Methylmalonate-semialdehyde dehydrogenase (propanol) (MMSAD2), EC 1.2.1.87
   Coenzyme A + Nicotinamide adenine dinucleotide + Propanal ⇌ H+ + Nicotinamide adenine dinucleotide - reduced + Propanoyl-CoA  (cytosol)
   Genes: WP_073279351.1

Vitamins & Cofactor Biosynthesis
1. [acyl-carrier-protein] phosphodiesterase (ACPpds), EC 3.1.4.14
   Acyl carrier protein + H2O → Apoprotein + H+ + Pantetheine 4'-phosphate  (cytosol)
   Genes: WP_084124382.1

Nucleotide Metabolism
1. Adenylate kinase (Inorganic triphosphate) (ADK2), EC 2.7.4.3
   AMP + Inorganic triphosphate ⇌ ADP + Diphosphate  (cytosol)
   Genes: WP_073278629.1
2. CTP synthase  NH3 (CTPS1), EC 6.3.4.2
   ATP + Ammonium + UTP → ADP + CTP + 2 H+ + Phosphate  (cytosol)
   Genes: WP_073279925.1

Nucleotides
1. Adenylate kinase (d form) (ADKd)
   DAMP + DATP ⇌ 2 DADP  (cytosol)
   Genes: WP_073278629.1
2. Sulfate adenylyltransferase (SADT), EC 2.7.7.4
   ATP + H+ + Sulfate → Adenosine 5'-phosphosulfate + Diphosphate  (cytosol)
   Genes: WP_073272698.1 and WP_073272700.1

Thiamine metabolism
1. 4 amino 5 hydroxymethyl 2 methylpyrimidine synthetase (AHMMPS)
   5-amino-1-(5-phospho-D-ribosyl)imidazole + 2 H+ → 4-Amino-5-hydroxymethyl-2-methylpyrimidine + Glycolaldehyde + Phosphate  (cytosol)

Glycerolipid metabolism
1. Alcohol dehydrogenase  glycerol  NADP (ALCD19y), EC 1.1.1.72
   D-Glyceraldehyde + H+ + Nicotinamide adenine dinucleotide phosphate - reduced → Glycerol + Nicotinamide adenine dinucleotide phosphate  (cytosol)
   Genes: WP_073274808.1
2. D-Glyceraldehyde dehydrogenase (GLYALDDr), EC 1.2.1.3
   D-Glyceraldehyde + H2O + Nicotinamide adenine dinucleotide → (R)-Glycerate + 2 H+ + Nicotinamide adenine dinucleotide - reduced  (cytosol)
   Genes: WP_073276509.1

Tryptophan metabolism
1. Aldehyde dehydrogenase (indole-3-acetaldehyde, NAD) (ALDD20x), EC 1.2.1.3
   H2O + Nicotinamide adenine dinucleotide + Indole 3 acetaldehyde → 2 H+ + Nicotinamide adenine dinucleotide - reduced + Indole 3 acetate  (cytosol)
   Genes: WP_073276509.1
2. Tryptophan transaminase (TRPTA), EC 2.6.1.27
   2-Oxoglutarate + L-Tryptophan ⇌ L-Glutamate + Indolepyruvate  (cytosol)
   Genes: WP_073276656.1 or WP_073279307.1 or WP_073280124.1

Purine metabolism
1. Allantoin transport in via proton symport (ALLTNt2r)
   Allantoin [extracellular space] + H+ [extracellular space] ⇌ Allantoin [cytosol] + H+ [cytosol]
2. Gnnuc (GNNUC), EC 3.2.2.8
   Guanosine + H2O → Guanine + D-Ribose  (cytosol)
   Genes: WP_073277708.1

Starch metabolism
1. Amylose hydrolysis by alpha-1,4-amylase (AMYLe)
   199 H2O + Amylose (n=300 repeat units, alpha-1,4-glc) → 100 D-Glucose + 100 Maltose  (extracellular space)
   Genes: WP_084124518.1

Phenylalanine, tyrosine and tryptophan biosynthesis
1. Anthranilate synthase 2 (ANS2), EC 4.1.3.27
   Chorismate + Ammonium → Anthranilate + H+ + H2O + Pyruvate  (cytosol)
   Genes: WP_073279380.1 and WP_073279381.1

Glycine, serine and threonine metabolism
1. Betaine-aldehyde dehydrogenase (BETALDHx), EC 1.2.1.8
   Betaine aldehyde + H2O + Nicotinamide adenine dinucleotide → Glycine betaine + 2 H+ + Nicotinamide adenine dinucleotide - reduced  (cytosol)
   Genes: WP_073273352.1

Alternate Carbon and Nitrogen source, Amines and Polyamines Metabolism
1. Betaine-aldehyde dehydrogenase (BETALDHy), EC 1.2.1.8
   Betaine aldehyde + H2O + Nicotinamide adenine dinucleotide phosphate → Glycine betaine + 2 H+ + Nicotinamide adenine dinucleotide phosphate - reduced  (cytosol)
   Genes: WP_073273352.1
2. CHOLINE-SULFATASE-RXN (CHOLSH), EC 3.1.6.6
   H2O + Choline sulfate → Choline + H+ + Sulfate  (cytosol)
   Genes: WP_073279790.1

Butanoate metabolism
1. R R  butanediol dehydrogenase (BTDD_RR), EC 1.1.1.4
   Nicotinamide adenine dinucleotide + R R 2 3 Butanediol ⇌ H+ + Nicotinamide adenine dinucleotide - reduced + R Acetoin  (cytosol)
   Genes: WP_073278349.1
2. HCO3 equilibration reaction (HCO3E), EC 4.2.1.1
   CO2 + H2O ⇌ H+ + Bicarbonate  (cytosol)
   Genes: WP_073274863.1 (can also be spontaneous)

Cellulose Metabolism
1. Cellobiose phosphorylase (CEPA), EC 2.4.1.20
   Phosphate + Cellobiose ⇌ D-Glucose 1-phosphate + D-Glucose  (cytosol)
   Genes: WP_073279199.1
2. Endoglucanase (beta-1,4 glc) (extracellular) (EGLUCe)
   124 H2O + Celluose (n=500 repeating units, beta-1,4 glc) → 125 Cellulose (n=4 repeating units)  (extracellular space)
   Genes: WP_073276563.1

Other Amino Acid Metabolism
1. Choline dehydrogenase (CHOLD), EC 1.1.1.1
   Choline + Nicotinamide adenine dinucleotide → Betaine aldehyde + H+ + Nicotinamide adenine dinucleotide - reduced  (cytosol)
   Genes: WP_073275195.1 or WP_073279774.1

Other function
1. Choline dehydrogenase  FAD dependent (CHOLD2), EC 1.1.99.1
   Choline + Flavin adenine dinucleotide oxidized → Betaine aldehyde + Flavin adenine dinucleotide reduced  (cytosol)
   Genes: WP_073280239.1

Folate biosynthesis
1. Dihydroneopterin aldolase (DHNPA_1)
   Dihydroneopterin → Glycolaldehyde + 2 Amino 4 hydroxy 6 hydroxymethyl 7 8 dihydropteridine  (cytosol)
   Genes: WP_073280498.1
2. Dihydropteroate synthase (DHPS)
   4-Aminobenzoate + 2 Amino 4 hydroxy 6 hydroxymethyl 7 8 dihydropteridine → Dihydropteroate + H2O  (cytosol)
   Genes: WP_073280512.1

Riboflavin metabolism
1. GTP cyclohydrolase II (GTPCII)
   GTP + 3 H2O → Formate + 2 H+ + Diphosphate + 2 5 Diamino 6 hydroxy 4 5 phosphoribosylamino pyrimidine  (cytosol)
   Genes: WP_073271651.1
2. Diaminohydroxyphosphoribosylaminopyrimidine deaminase (DHPPDA)
   H+ + H2O + 2 5 Diamino 6 hydroxy 4 5 phosphoribosylamino pyrimidine → 5-Amino-6-(5'-phosphoribosylamino)uracil + Ammonium  (cytosol)
   Genes: WP_073271656.1 or WP_073278348.1

Polyprenyl Metabolism
1. Decaprenyl synthase (DPPS), EC 2.5.1.91
   Farnesyl diphosphate + 7 Isopentenyl diphosphate → 7 Diphosphate + All trans Decaprenyl diphosphate  (cytosol)
2. Undecaprenyl-diphosphate synthase (UDPDPS)
   Isopentenyl diphosphate + All trans Decaprenyl diphosphate → Diphosphate + Undecaprenyl diphosphate  (cytosol)
   Genes: WP_073274583.1

Fatty Acid Degradation
1. Fatty acid  CoA ligase  tetradecanoate (FACOAL140)
   ATP + Coenzyme A + Tetradecanoate (n-C14:0) → AMP + Diphosphate + Tetradecanoyl-CoA (n-C14:0CoA)  (cytosol)
   Genes: WP_073276958.1 or WP_073280244.1

Glyoxylate Metabolism
1. Glyoxalate carboligase (GLXCL), EC 4.1.1.47
   2 Glyoxylate + H+ → 2-Hydroxy-3-oxopropanoate + CO2  (cytosol)
2. Glycerate kinase (GLYCK), EC 2.7.1.31
   ATP + (R)-Glycerate → 3-Phospho-D-glycerate + ADP + H+  (cytosol)
   Genes: WP_073280231.1

Glycogen Metabolism
1. Glycogen hydrolysis by samylases (GLYCOe)
   1124 H2O + Glycogen (n=1500 repeat units) (glc alpha 1,4/6 glc) → 750 D-Glucose + 375 Maltose  (extracellular space)
   Genes: WP_084124518.1

Glyoxylate and dicarboxylate metabolism
1. Glycolate oxidase (GLYCTO1), EC 1.1.3.15
   Glycolate + O2 → Glyoxylate + Hydrogen peroxide  (cytosol)
   Genes: WP_073279780.1

Glutathione metabolism
1. Glutathione peridoxase (GTHPi), EC 1.11.1.9
   2 Reduced glutathione + Hydrogen peroxide → Oxidized glutathione + 2 H2O  (cytosol)
   Genes: WP_073279744.1 or WP_073279760.1

Nitrite metabolism
1. Hydroxylamine reductase (HAMR), EC 1.7.99.1
   2 H+ + Nicotinamide adenine dinucleotide - reduced + Hydroxylamine → H2O + Nicotinamide adenine dinucleotide + Ammonium  (cytosol)
   Genes: WP_073274733.1 or WP_073276561.1

Citrate cycle (TCA cycle)
1. Isocitrate dehydrogenase (NAD) (ICDHx), EC 1.1.1.41
   Isocitrate + Nicotinamide adenine dinucleotide ⇌ 2-Oxoglutarate + CO2 + Nicotinamide adenine dinucleotide - reduced  (cytosol)
   Genes: WP_073273838.1

Fatty acid synthesis
1. B-ketoacyl synthetase (n-C18:1) (KAS17)
   Acetyl-CoA + 22 H+ + 8 Malonyl-CoA + 15 Nicotinamide adenine dinucleotide phosphate - reduced → 8 CO2 + 9 Coenzyme A + 7 H2O + 15 Nicotinamide adenine dinucleotide phosphate + Octadecenoate (n-C18:1)  (cytosol)
   Genes: WP_073275320.1 and WP_073275322.1 and WP_073275324.1 and WP_073275328.1 and WP_073276956.1 and WP_084123903.1
2. B-ketoacyl synthetase (n-C16:1) (KAS7)
   Acetyl-CoA + 19 H+ + 7 Malonyl-CoA + 13 Nicotinamide adenine dinucleotide phosphate - reduced → 7 CO2 + 8 Coenzyme A + 6 H2O + Hexadecenoate (n-C16:1) + 13 Nicotinamide adenine dinucleotide phosphate  (cytosol)
   Genes: WP_073275320.1 and WP_073275322.1 and WP_073275324.1 and WP_073275328.1 and WP_073276956.1 and WP_084123903.1

Fatty acid elongation
1. B-ketoacyl synthetase (palmitate, n-C16:0) (KAS8), EC 2.3.1.85
   Acetyl-CoA + 20 H+ + 7 Malonyl-CoA + 14 Nicotinamide adenine dinucleotide phosphate - reduced → 7 CO2 + 8 Coenzyme A + 6 H2O + Hexadecanoate (n-C16:0) + 14 Nicotinamide adenine dinucleotide phosphate  (cytosol)
   Genes: WP_073275320.1 and WP_073275322.1 and WP_073275324.1 and WP_073275328.1 and WP_073276956.1 and WP_084123903.1

Laminarine Metabolism
1. Laminaribiase (LMN2)
   H2O + Laminaribiose → 2 D-Glucose  (cytosol)
   Genes: WP_073277888.1 or WP_073278501.1
2. Laminarinase (extracellular) (LMNe)
   14 H2O + Laminarin (n=30 repeat units, beta -1,3 glc) → 15 Laminaribiose  (extracellular space)
   Genes: WP_084124826.1

Photosynthesis
1. Mehler reaction (MEHLER), EC 1.6.3.2
   H+ + Nicotinamide adenine dinucleotide phosphate - reduced + 0.5 O2 → H2O + Nicotinamide adenine dinucleotide phosphate  (cytosol)
   Genes: WP_073278146.1

Membrane bioenergetics
1. NADH dehydrogenase  Menaquinone 7  no proton (NADH4)
   H+ + Nicotinamide adenine dinucleotide - reduced + Menaquinone 7 → Nicotinamide adenine dinucleotide + Menaquinol 7  (cytosol)
   Genes: WP_073279899.1
2. Nitrate reductase (NTR3B)
   2 H+ [cytosol] + Nitrate [cytosol] + Menaquinol 7 [cytosol] → H2O [cytosol] + Nitrite [cytosol] + 2 H+ [extracellular space] + Menaquinone 7 [cytosol]

Nicotinate and nicotinamide metabolism
1. NAPRTase (NAPRT), EC 2.4.2.11
   H+ + Nicotinate + 5-Phospho-alpha-D-ribose 1-diphosphate → Nicotinate D-ribonucleotide + Diphosphate  (cytosol)
   Genes: WP_073276066.1

Biomass and maintenance functions
1. Nucleoside-triphosphatase (ATP) (NTP1), EC 3.6.4.9
   ATP + H2O → ADP + H+ + Phosphate  (cytosol)
   Genes: WP_073271536.1 or WP_073272767.1 or WP_073274116.1 or WP_084124730.1
2. ATP maintenance requirement (ATPM), EC 3.6.1.15, 3.6.1.3, 3.6.1.5
   ATP + H2O → ADP + H+ + Phosphate  (cytosol)
   Genes: none (spontaneous)

Nitrate Reduction Pathway
1. Nitrite Reductase (hydroxylamine forming) (NTRIR5)
   5 H+ + Nitrite + 2 Ferredoxin (reduced form 4:2) → H2O + 2 Ferredoxin (oxidized form 4:2) + Hydroxylamine  (cytosol)

Photorespiration/Glyoxylate Degredation
1. Oxalate decarboxylase (OXADC), EC 4.1.1.2
   H+ + Oxalate → CO2 + Formate  (cytosol)
   Genes: WP_073280007.1

TCA cycle
1. Pyruvate carboxylase (PC), EC 6.4.1.1
   ATP + Bicarbonate + Pyruvate → ADP + H+ + Oxaloacetate + Phosphate  (cytosol)
   Genes: WP_073272211.1

Propanoate metabolism
1. Propionyl-CoA carboxylase (PPCOAC), EC 6.4.1.3
   ATP + Bicarbonate + Propanoyl-CoA → ADP + H+ + (S)-Methylmalonyl-CoA + Phosphate  (cytosol)
   Genes: WP_073272216.1

Respiration
1. Polyphosphate kinase (PPK2r)
   ATP + Diphosphate → ADP + Inorganic triphosphate  (cytosol)
   Genes: WP_073277261.1

Nucleotides and nucleic acids
1. Phosphoribosylaminoimidazole synthetase (PRAIS_1), EC 6.3.3.1
   ATP + 2-(Formamido)-N1-(5-phospho-D-ribosyl)acetamidine → ADP + 5-amino-1-(5-phospho-D-ribosyl)imidazole + H+ + Phosphate  (cytosol)
   Genes: WP_073275659.1

ATP-driven transport
1. Raffinose transport via ABC system (import) (RAFFabc)
   ATP [cytosol] + H2O [cytosol] + Raffinose [extracellular space] → ADP [cytosol] + H+ [cytosol] + Phosphate [cytosol] + Raffinose [cytosol]
   Genes: WP_073278391.1 and WP_073279487.1 and WP_084124818.1
2. L-threonine transport via ABC system (THRabc)
   ATP [cytosol] + H2O [cytosol] + L-Threonine [extracellular space] → ADP [cytosol] + H+ [cytosol] + Phosphate [cytosol] + L-Threonine [cytosol]
   Genes: WP_073278000.1 and WP_073278001.1 and WP_073278002.1 and WP_073278003.1 and WP_073278004.1

Raffinose Metabolism
1. Raffinose hydrolyzing enzyme (RAFH), EC 3.2.1.26
   H2O + Raffinose → D-Fructose + Melibiose  (cytosol)
   Genes: WP_073276370.1 or WP_073280097.1

Alternate Carbon source
1. Raffinose hydrolase (RAFHpp), EC 3.2.1.26
   H2O + Raffinose → D-Fructose + Melibiose  (periplasm)
   Genes: WP_073276370.1 or WP_073280097.1

Pentose and glucuronate interconversions
1. Ribitol transport in via proton symporter (Rbtt2)
   H+ [extracellular space] + Ribitol [extracellular space] → H+ [cytosol] + Ribitol [cytosol]
2. Ribitol dehydrogenase (RBTDG), EC 1.1.1.56
   Nicotinamide adenine dinucleotide + Ribitol ⇌ H+ + Nicotinamide adenine dinucleotide - reduced + D-Ribulose  (cytosol)
   Genes: WP_084123903.1

Secondary transporters
1. D sorbitol transport in via proton symport (SBTt2)
   H+ [extracellular space] + D-Sorbitol [extracellular space] → H+ [cytosol] + D-Sorbitol [cytosol]

Glycogen and sucrose metabolism
1. Sucrose phosphate synthase (SPS), EC 2.4.1.14
   D-Fructose 6-phosphate + UDPglucose → H+ + Sucrose 6-phosphate + UDP  (cytosol)
   Genes: WP_084124302.1

Oxidoreduction of electron transfer metabolites
1. Succinyl-coA reductase (NADPH) (SSCOARy), EC 1.2.1.76
   H+ + Nicotinamide adenine dinucleotide phosphate - reduced + Succinyl-CoA ⇌ Coenzyme A + Nicotinamide adenine dinucleotide phosphate + Succinic semialdehyde  (cytosol)
   Genes: WP_084123886.1

FUM transport
1. Succinate:fumarate antiporter (SUCFUMt)
   Succinate [cytosol] + Fumarate [extracellular space] ⇌ Fumarate [cytosol] + Succinate [extracellular space]
   Genes: WP_073275111.1

Sulfur metabolism
1. Sulfite reductase (ferredoxin dependent) (SULR3)
   8 H+ + Sulfite + 3 Ferredoxin (reduced form 4:2) → 3 H2O + Hydrogen sulfide + 3 Ferredoxin (oxidized form 4:2)  (cytosol)

Cofactor and Prosthetic Group Metabolism
1. Hydrogen peroxide reductase (thioredoxin) (THIORDXi), EC 1.11.1.16
   Hydrogen peroxide + Reduced thioredoxin → 2 H2O + Oxidized thioredoxin  (cytosol)
   Genes: WP_073276449.1 and WP_073277825.1

Glycine, serine, alanine, and threonine metabolism
1. L-allo-Threonine Aldolase (THRA2i), EC 4.1.2.5
   L-Allo-threonine → Acetaldehyde + Glycine  (cytosol)
   Genes: WP_073278496.1
2. Threonine aldolase (THRAi), EC 4.1.2.5
   L-Threonine → Acetaldehyde + Glycine  (cytosol)
   Genes: WP_073274652.1 or WP_073278496.1

Aminosugar metabolism
1. UDP-N-acetyl-D-glucosamine 2-epimerase (Hydrolysis) (UAG2EMA), EC 5.1.3.7
   H2O + UDP-N-acetyl-D-glucosamine → N-Acetyl-D-mannosamine + H+ + UDP  (cytosol)
   Genes: WP_073271899.1 or WP_073279939.1

Transport, ABC system
1. Urea transport via ABC system (periplasm) (UREAabcpp)
   ATP [cytosol] + H2O [cytosol] + Urea [periplasm] → ADP [cytosol] + H+ [cytosol] + Phosphate [cytosol] + Urea [cytosol]
   Genes: WP_073276781.1 and WP_073276783.1 and WP_073276785.1 and WP_073276787.1 and WP_073276789.1